Pathway: Integrated stress response (ISR) signaling pathway - Paenibacillus rhizovicinus
KEGG pathway prz04156
Organism: Paenibacillus rhizovicinus (Prokaryotes > Bacteria > Bacilli > Paenibacillus)
The steps and any description are KEGG's general ones. This genome's genes are matched to them by orthology.
Class: Cellular Processes > Cell growth and death

Genes
dnaK (GZH47_06080): molecular chaperone DnaK [K04043]
groL (GZH47_21015): chaperonin GroEL [K04077; EC 5.6.1.7]
htpG (GZH47_13845): molecular chaperone HtpG [K04079]
